Coenzyme A biosynthesis in Calidithermus terrae

Class: Cofactor biosynthesis. Proteins placed by automatic annotation (unreviewed entries).

Sub-pathway: CoA from (R)-pantothenate
Step 1 of 5: pantothenate kinase (EC 2.7.1.33). Genes: coaX (Mterra_00865, A0A399EWI7)
  (R)-pantothenate + ATP = (R)-4'-phosphopantothenate + ADP + H(+) [RHEA:16373]
Step 3 of 5: phosphopantothenoylcysteine decarboxylase (EC 4.1.1.36); phosphopantothenate--cysteine ligase (CTP) (EC 6.3.2.5). Genes: coaBC (Mterra_00864, A0A399EYR9)
  N-[(R)-4-phosphopantothenoyl]-L-cysteine + H(+) = (R)-4'-phosphopantetheine + CO2 [RHEA:16793]
  (R)-4'-phosphopantothenate + L-cysteine + CTP = N-[(R)-4-phosphopantothenoyl]-L-cysteine + CMP + diphosphate + H(+) [RHEA:19397]
Step 4 of 5: pantetheine-phosphate adenylyltransferase (EC 2.7.7.3). Genes: coaD (Mterra_01211, A0A399EUQ8)
  (R)-4'-phosphopantetheine + ATP + H(+) = 3'-dephospho-CoA + diphosphate [RHEA:19801]
Step 5 of 5: dephospho-CoA kinase (EC 2.7.1.24). Genes: coaE (Mterra_01204, A0A399EV93)
  3'-dephospho-CoA + ATP = ADP + CoA + H(+) [RHEA:18245]
